L-proline degradation into L-glutamate in Orthonyx spaldingii

Class: Amino-acid degradation. Proteins placed by automatic annotation (unreviewed entries).

Sub-pathway: L-glutamate from L-proline
Step 2 of 2: L-glutamate gamma-semialdehyde dehydrogenase (EC 1.2.1.88). Genes: Aldh4a1 (ORTSPA_R14310, A0A7K8G848)
  L-glutamate 5-semialdehyde + NAD(+) + H2O = L-glutamate + NADH + 2 H(+) [RHEA:30235]
